Lipoprotein biosynthesis (signal peptide cleavage) in Bifidobacterium choloepi

Class: Protein modification. Proteins placed by automatic annotation (unreviewed entries).

Other members. Genes: lspA (F6S87_05330, A0A6I5NMS4)
